Propanoate metabolism - Salipiger bruguierae H15
KEGG pathway sbru00640
Organism: Salipiger bruguierae H15
Derived from the reference map by orthology, which does not show that the pathway is active here.
Only part of this genome's gene assignments is listed here.
Class: Metabolism > Carbohydrate metabolism

Reactions
- (R)-Methylmalonyl-CoA <=> Succinyl-CoA (R00833, EC 5.4.99.2). Catalysed by methylmalonyl-CoA mutase: scpA (PVT71_19185).
- Propanoyl-CoA <=> Propionyladenylate. Propionyladenylate + CoA <=> AMP + Propanoyl-CoA (R00926, EC 6.2.1.17). Catalysed by propionyl-CoA synthetase: prpE (PVT71_14875).
- Propionyladenylate <=> Propanoate. ATP + Propanoate <=> Diphosphate + Propionyladenylate (R01354, EC 6.2.1.17). Catalysed by propionyl-CoA synthetase: prpE.
- Enzyme N6-(dihydrolipoyl)lysine => Enzyme N6-(lipoyl)lysine. Enzyme N6-(dihydrolipoyl)lysine + NAD+ <=> Enzyme N6-(lipoyl)lysine + NADH + H+ (R07618, EC 1.8.1.4). Catalysed by dihydrolipoyl dehydrogenase: lpdA (PVT71_01055), lpdA (PVT71_03105).
- Propenoyl-CoA => Propanoyl-CoA. Propanoyl-CoA + NADP+ <=> Propenoyl-CoA + NADPH + H+ (R00919, EC 1.3.1.-). Catalysed by acrylyl-CoA reductase (NADPH): PVT71_05905.
- Acetyl-CoA => Malonyl-CoA. ATP + Acetyl-CoA + HCO3- <=> ADP + Orthophosphate + Malonyl-CoA (R00742, EC 6.4.1.2). Catalysed by acetyl-CoA carboxylase, biotin carboxylase subunit: accC (PVT71_01755); acetyl-CoA carboxylase carboxyl transferase subunit beta: accD (PVT71_04790).
- Succinate <=> Succinyl-CoA. ATP + Succinate + CoA <=> ADP + Orthophosphate + Succinyl-CoA (R00405, EC 6.2.1.5). Catalysed by succinyl-CoA synthetase alpha subunit: sucD (PVT71_03080); succinyl-CoA synthetase beta subunit: sucC (PVT71_03075).
